One subsystem of AGORA2 Parapedobacter koreensis Jip14, a genome-scale metabolic model of Parapedobacter koreensis Jip14, version 2.01: 9 reactions and 8 genes.
Reactions are grouped by the subsystem they have in other AGORA2 strains.

reaction | equation | compartment | EC | gene rule | PMID
5aizc decarboxylase | 5-amino-1-(5-phospho-D-ribosyl)imidazole-4-carboxylate + H+ → 5-amino-1-(5-phospho-D-ribosyl)imidazole + CO2 | cytoplasm | 4.1.1.21 | (Parapedobacter_koreensis_Jip14__.RAST.CDS.207 and Parapedobacter_koreensis_Jip14__.RAST.CDS.206) or Parapedobacter_koreensis_Jip14__.RAST.CDS.206 or Parapedobacter_koreensis_Jip14__.RAST.CDS.207 | -
adenosine hydrolase | Adenosine + H2O → Adenine + D-ribose | cytoplasm | 3.2.2.8 | Parapedobacter_koreensis_Jip14__.RAST.CDS.1731 or Parapedobacter_koreensis_Jip14__.RAST.CDS.544 | -
Purine-Nucleoside Phosphorylase (Deoxyadenosine) | 2-deoxyadenosine + phosphate ⇌ 2-Deoxy-D-ribose 1-phosphate + Adenine | cytoplasm | 2.4.2.1 | Parapedobacter_koreensis_Jip14__.RAST.CDS.3641 | -
Purine-Nucleoside Phosphorylase (Deoxyguanosine) | Deoxyguanosine + phosphate ⇌ 2-Deoxy-D-ribose 1-phosphate + Guanine | cytoplasm | 2.4.2.1, 2.4.2.4 | Parapedobacter_koreensis_Jip14__.RAST.CDS.3641 | -
Purine-Nucleoside Phosphorylase (Deoxyinosine) | Deoxyinosine + phosphate ⇌ 2-Deoxy-D-ribose 1-phosphate + Hypoxanthine | cytoplasm | 2.4.2.1, 2.4.2.4 | Parapedobacter_koreensis_Jip14__.RAST.CDS.3641 | -
Purine-Nucleoside Phosphorylase (Inosine) | Inosine + phosphate ⇌ Hypoxanthine + alpha-D-Ribose 1-phosphate | cytoplasm | 2.4.2.1, 2.4.2.15 | Parapedobacter_koreensis_Jip14__.RAST.CDS.3641 | -
Purine-Nucleoside Phosphorylase (Guanosine) | Guanosine + phosphate ⇌ Guanine + alpha-D-Ribose 1-phosphate | cytoplasm | 2.4.2.1, 2.4.2.15 | Parapedobacter_koreensis_Jip14__.RAST.CDS.3641 | -
5-Nucleotidase (IMP) | H2O + IMP → Inosine + phosphate | cytoplasm | 3.1.3.5, 3.1.3.99 | Parapedobacter_koreensis_Jip14__.RAST.CDS.2526 or Parapedobacter_koreensis_Jip14__.RAST.CDS.2525 | -
Xanthine phosphoribosyltransferase, reversible | Diphosphate + Xanthosine 5-phosphate ⇌ 5-Phospho-alpha-D-ribose 1-diphosphate + Xanthine | cytoplasm | 2.4.2.22, 2.4.2.8 | Parapedobacter_koreensis_Jip14__.RAST.CDS.138 | -

Subsystem: Purine catabolism